One subsystem of Path2Models BMID000000142422, a genome-scale metabolic model of Brucella suis biovar 1 (strain 1330): 3 reactions and 5 genes.
The model assigns no subsystems; reactions are grouped by the KEGG pathway of their KEGG reaction, so a group may be only a fragment of its pathway. Arrows are two-way because the pipeline did not curate directions.

- H2O + crotonoyl-CoA(4-) <=> (S)-3-hydroxybutanoyl-CoA(4-) in the intracellular. (S)-3-Hydroxybutanoyl-CoA hydro-lyase (EC 4.2.1.-, 4.2.1.116, 4.2.1.17, 4.2.1.55), encoded by BS1330_I2178 or BS1330_II0786.
- H2O + 4-nitrophenyl phosphate <=> H(+) + 4-nitrophenolate + phosphate in the intracellular. 4-Nitrophenyl phosphate phosphohydrolase (EC 3.1.3.1, 3.1.3.2, 3.1.3.41), encoded by BS1330_I1196.
- H2O + benzamide <=> NH4(+) + benzoate in the intracellular. Acylamide aminohydrolase (EC 3.5.1.13, 3.5.1.4, 3.5.5.1), encoded by BS1330_II0098 or BS1330_II1095.

Genes: BS1330_I2178, BS1330_II0786, BS1330_I1196, BS1330_II0098, BS1330_II1095

Subsystem: Aminobenzoate degradation